Malonyl-CoA biosynthesis in Enterococcus dispar ATCC 51266

Class: Lipid metabolism. Proteins placed by automatic annotation (unreviewed entries).

Sub-pathway: malonyl-CoA from acetyl-CoA
Step 1 of 1: biotin carboxylase (EC 6.3.4.14). Genes: OMK_01001 (S1NVJ0)
  N(6)-biotinyl-L-lysyl-[protein] + hydrogencarbonate + ATP = N(6)-carboxybiotinyl-L-lysyl-[protein] + ADP + phosphate + H(+) [RHEA:13501]
Step 1 of 1: acetyl-CoA carboxytransferase (EC 2.1.3.15). Genes: accD (OMK_01000, S0KCJ9), OMK_00999 (S1NXP2)
  N(6)-carboxybiotinyl-L-lysyl-[protein] + acetyl-CoA = N(6)-biotinyl-L-lysyl-[protein] + malonyl-CoA [RHEA:54728]
